Organism: Fusarium nygamai. Proteins placed by automatic annotation (unreviewed entries).

Sub-pathway: L-tryptophan from chorismate
Step 4 of 5: indole-3-glycerol-phosphate synthase (EC 4.1.1.48); phosphoribosylanthranilate isomerase (EC 5.3.1.24); anthranilate synthase (EC 4.1.3.27). Genes: FNYG_04862 (A0A2K0WHT7)
  1-(2-carboxyphenylamino)-1-deoxy-D-ribulose 5-phosphate + H(+) = (1S,2R)-1-C-(indol-3-yl)glycerol 3-phosphate + CO2 + H2O [RHEA:23476]
  N-(5-phospho-beta-D-ribosyl)anthranilate = 1-(2-carboxyphenylamino)-1-deoxy-D-ribulose 5-phosphate [RHEA:21540]
  chorismate + L-glutamine = anthranilate + pyruvate + L-glutamate + H(+) [RHEA:21732]
Step 5 of 5: tryptophan synthase (EC 4.2.1.20). Genes: FNYG_13192 (A0A2K0VTV3), FNYG_07873 (A0A2K0W919)
  (1S,2R)-1-C-(indol-3-yl)glycerol 3-phosphate + L-serine = D-glyceraldehyde 3-phosphate + L-tryptophan + H2O [RHEA:10532]

Pathway: L-tryptophan biosynthesis (amino-acid biosynthesis) in Fusarium nygamai.
